L-phenylalanine biosynthesis in Candidatus Tremblayella princeps

Class: Amino-acid biosynthesis. Proteins placed by automatic annotation (unreviewed entries).

Other members. Genes: Q8KTS7, pheA (PLON_TP00038, A0A143WMQ3)
